A KEGG organism pathway
Organism: Candidatus Electrothrix laxa (Prokaryotes > Bacteria > Thermodesulfobacteriota > Electrothrix)
Genes are placed on KEGG's reference pathway by orthology. The organism may not use every step.
Only part of this genome's gene assignments is listed here.

## Reactions
* alpha-D-Galactose 1-phosphate + UDP-glucose <=> UDP-alpha-D-galactose + D-Glucose 1-phosphate. UDP-glucose + alpha-D-Galactose 1-phosphate <=> D-Glucose 1-phosphate + UDP-alpha-D-galactose (R00955, EC 2.7.7.12). Catalysed by UDPglucose--hexose-1-phosphate uridylyltransferase: galT (KKHLCK_07990).
* D-Glucose 1-phosphate <=> UDP-glucose. UTP + D-Glucose 1-phosphate <=> Diphosphate + UDP-glucose (R00289, EC 2.7.7.9). Catalysed by UTP--glucose-1-phosphate uridylyltransferase: galU (KKHLCK_07505).

Name of this pathway: Galactose metabolism - Candidatus Electrothrix laxa
KEGG pathway elax00052
Class: Metabolism > Carbohydrate metabolism
